Cyanoamino acid metabolism - Flavobacterium endoglycinae
KEGG pathway fen00460
Organism: Flavobacterium endoglycinae (Prokaryotes > Bacteria > Bacteroidota > Flavobacterium)
Projected from a reference pathway through KEGG orthologs, so not all of it need apply to this organism.
Class: Metabolism > Metabolism of other amino acids

Reactions:
L-Asparagine => L-Aspartate. L-Asparagine + H2O <=> L-Aspartate + Ammonia (R00485, EC 3.5.1.1). Catalysed by L-asparaginase: J0383_09690.
3-Cyano-L-alanine => gamma-Glutamyl-beta-cyanoalanine. 3-Cyano-L-alanine + L-Glutamate <=> gamma-Glutamyl-beta-cyanoalanine + H2O (R03970, EC 2.3.2.2). Catalysed by gamma-glutamyltranspeptidase / glutathione hydrolase: ggt (J0383_18915).
3-Aminopropiononitrile => gamma-Glutamyl-beta-aminopropiononitrile. 3-Aminopropiononitrile + L-Glutamate <=> gamma-Glutamyl-beta-aminopropiononitrile + H2O (R03971, EC 2.3.2.2). Catalysed by gamma-glutamyltranspeptidase / glutathione hydrolase: ggt.
Dhurrin => (S)-4-Hydroxymandelonitrile. Dhurrin + H2O <=> (S)-4-Hydroxymandelonitrile + beta-D-Glucose (R10035, EC 3.2.1.21). Catalysed by beta-glucosidase: J0383_01185, bglX (J0383_01800), J0383_05025, J0383_05080, J0383_05365, J0383_08040, J0383_12290, bglX (J0383_16450), J0383_17175, bglX (J0383_21890), J0383_23570; beta-glucosidase: J0383_16940.
Glycine <=> L-Serine. 5,10-Methylenetetrahydrofolate + Glycine + H2O <=> Tetrahydrofolate + L-Serine (R00945, EC 2.1.2.1). Catalysed by glycine hydroxymethyltransferase: J0383_01260.
Prunasin => Mandelonitrile. Prunasin + H2O <=> Mandelonitrile + D-Glucose (R02558, EC 3.2.1.21). Catalysed by beta-glucosidase: J0383_01185, bglX, J0383_05025, J0383_05080, J0383_05365, J0383_08040, J0383_12290, J0383_17175, J0383_23570; beta-glucosidase: J0383_16940.
Amygdalin => Prunasin. Prunasin + D-Glucose <=> Amygdalin + H2O (R02985, EC 3.2.1.21). Catalysed by beta-glucosidase: J0383_01185, bglX, J0383_05025, J0383_05080, J0383_05365, J0383_08040, J0383_12290, J0383_17175, J0383_23570; beta-glucosidase: J0383_16940.
Lotaustralin => (2R)-2-Hydroxy-2-methylbutanenitrile. Lotaustralin + H2O <=> (2R)-2-Hydroxy-2-methylbutanenitrile + beta-D-Glucose (R10039, EC 3.2.1.21). Catalysed by beta-glucosidase: J0383_01185, bglX, J0383_05025, J0383_05080, J0383_05365, J0383_08040, J0383_12290, J0383_17175, J0383_23570; beta-glucosidase: J0383_16940.
Linamarin => Acetone cyanohydrin. Linamarin + H2O <=> Acetone cyanohydrin + beta-D-Glucose (R10040, EC 3.2.1.21). Catalysed by beta-glucosidase: J0383_01185, bglX, J0383_05025, J0383_05080, J0383_05365, J0383_08040, J0383_12290, J0383_17175, J0383_23570; beta-glucosidase: J0383_16940.
